L-isoleucine biosynthesis in Sporobacter termitidis DSM 10068

Class: Amino-acid biosynthesis. Proteins placed by automatic annotation (unreviewed entries).

Sub-pathway: 2-oxobutanoate from pyruvate
Step 1 of 3: (R)-citramalate synthase (EC 2.3.3.21). Genes: SAMN02745823_03719 (A0A1M5ZGZ8)
  pyruvate + acetyl-CoA + H2O = (3R)-citramalate + CoA + H(+) [RHEA:19045]

Sub-pathway: L-isoleucine from 2-oxobutanoate
Step 1 of 4: acetolactate synthase (EC 2.2.1.6). Genes: SAMN02745823_00700 (A0A1M5UVM7), SAMN02745823_00699 (A0A1M5UVT6)
  2 pyruvate + H(+) = (2S)-2-acetolactate + CO2 [RHEA:25249]
Step 2 of 4: ketol-acid reductoisomerase (NADP(+)) (EC 1.1.1.86); ketol-acid reductoisomerase [NAD(P)(+)] (EC 1.1.1.383). Genes: ilvC (SAMN02745823_00701, A0A1M5UWK0)
  (2R)-2,3-dihydroxy-3-methylbutanoate + NADP(+) = (2S)-2-acetolactate + NADPH + H(+) [RHEA:22068]
  (2R,3R)-2,3-dihydroxy-3-methylpentanoate + NADP(+) = (S)-2-ethyl-2-hydroxy-3-oxobutanoate + NADPH + H(+) [RHEA:13493]
Step 3 of 4: dihydroxy-acid dehydratase (EC 4.2.1.9). Genes: ilvD (SAMN02745823_00702, A0A1M5UW76)
  (2R,3R)-2,3-dihydroxy-3-methylpentanoate = (S)-3-methyl-2-oxopentanoate + H2O [RHEA:27694]
  (2R)-2,3-dihydroxy-3-methylbutanoate = 3-methyl-2-oxobutanoate + H2O [RHEA:24809]
Step 4 of 4: branched-chain-amino-acid transaminase (EC 2.6.1.42). Genes: SAMN02745823_03289 (A0A1M5Z6K7)
  L-isoleucine + 2-oxoglutarate = (S)-3-methyl-2-oxopentanoate + L-glutamate [RHEA:24801]
  L-valine + 2-oxoglutarate = 3-methyl-2-oxobutanoate + L-glutamate [RHEA:24813]
  L-leucine + 2-oxoglutarate = 4-methyl-2-oxopentanoate + L-glutamate [RHEA:18321]
